Organism: Trifolium pratense
Source: MapMan bin assignment (PLAZA 5.0)

Genes assigned to this bin (2):
- TPR.G6951
- TPR.G2194

MapMan bin: Multi-process regulation > Programmed Cell Death (PCD) system > CPR5-CKI signalling pathway > regulatory nucleoporin (CPR5)
Identifier: 27.2.9.1
Parent bin: Multi-process regulation > Programmed Cell Death (PCD) system > CPR5-CKI signalling pathway
